Organism: Citrus sinensis

Inferred computationally, by protein orthology, from the curated rice pathway; names of forms and residue numbers follow that pathway's proteins.

Steps in order:

1. epsilon-ring hydroxylase
epsilon-carotene + O2 + hydrogen donor → epsilon,epsilon-carotene-3-diol + H2O + hydrogen acceptor
Takes place in: cytosol
Catalysed by: Homologues of epsilon hydroxylase (LOC_OS10G39930.1)
Where:
  Homologues of epsilon hydroxylase (LOC_OS10G39930.1) = any of orange1.1g010410m, orange1.1g010879m, orange1.1g008564m, orange1.1g009087m, orange1.1g009065m
Next: step 2

2. epsilon-ring hydroxylase
epsilon,epsilon-carotene-3-diol + O2 + hydrogen donor → lactucaxanthin + H2O + hydrogen acceptor
Takes place in: cytosol
Catalysed by: Homologues of epsilon hydroxylase (LOC_OS10G39930.1)

Participating genes (5): orange1.1g008564m, orange1.1g009065m, orange1.1g009087m, orange1.1g010410m, orange1.1g010879m

These steps make up the pathway: Lactucaxanthin biosynthesis
Plant Reactome R-CSI-1119492; GO: xanthophyll biosynthetic process (GO:0016123)

Part of: Secondary metabolism